A KEGG organism pathway
Organism: Halomonas litopenaei (Prokaryotes > Bacteria > other Gammaproteobacteria > Halomonas)
Projected from a reference pathway through KEGG orthologs, so not all of it need apply to this organism.
Only part of this genome's gene assignments is listed here.

[Reactions]
- Acetyl-[acyl-carrier protein] + Malonyl-[acyl-carrier protein] => Acetoacetyl-[acp]. Acetyl-[acyl-carrier protein] + Malonyl-[acyl-carrier protein] <=> Acetoacetyl-[acp] + CO2 + Acyl-carrier protein (R04355, EC 2.3.1.179, 2.3.1.41). Catalysed by 3-oxoacyl-[acyl-carrier-protein] synthase I: fabB (ACS8MR_18785); 3-oxoacyl-[acyl-carrier-protein] synthase II: fabF (ACS8MR_08040).
- (3R)-3-Hydroxybutanoyl-[acyl-carrier protein] <=> But-2-enoyl-[acyl-carrier protein]. (3R)-3-Hydroxybutanoyl-[acyl-carrier protein] <=> But-2-enoyl-[acyl-carrier protein] + H2O (R04428, EC 4.2.1.59). Catalysed by 3-hydroxyacyl-[acyl-carrier protein] dehydratase / trans-2-decenoyl-[acyl-carrier protein] isomerase: fabA (ACS8MR_18780).
- Butyryl-[acp] + Malonyl-[acyl-carrier protein] => 3-Oxohexanoyl-[acp]. Butyryl-[acp] + Malonyl-[acyl-carrier protein] <=> 3-Oxohexanoyl-[acp] + CO2 + Acyl-carrier protein (R04952, EC 2.3.1.179, 2.3.1.41). Catalysed by 3-oxoacyl-[acyl-carrier-protein] synthase I: fabB; 3-oxoacyl-[acyl-carrier-protein] synthase II: fabF.
- (3R)-3-Hydroxyhexanoyl-[acyl-carrier protein] <=> trans-Hex-2-enoyl-[acp]. (3R)-3-Hydroxyhexanoyl-[acyl-carrier protein] <=> trans-Hex-2-enoyl-[acp] + H2O (R04954, EC 4.2.1.59). Catalysed by 3-hydroxyacyl-[acyl-carrier protein] dehydratase / trans-2-decenoyl-[acyl-carrier protein] isomerase: fabA.
- Hexanoyl-[acp] + Malonyl-[acyl-carrier protein] => 3-Oxooctanoyl-[acp]. Hexanoyl-[acp] + Malonyl-[acyl-carrier protein] <=> 3-Oxooctanoyl-[acp] + CO2 + Acyl-carrier protein (R04957, EC 2.3.1.179, 2.3.1.41). Catalysed by 3-oxoacyl-[acyl-carrier-protein] synthase I: fabB; 3-oxoacyl-[acyl-carrier-protein] synthase II: fabF.
- (3R)-3-Hydroxyoctanoyl-[acyl-carrier protein] <=> trans-Oct-2-enoyl-[acp]. (3R)-3-Hydroxyoctanoyl-[acyl-carrier protein] <=> trans-Oct-2-enoyl-[acp] + H2O (R04537, EC 4.2.1.59). Catalysed by 3-hydroxyacyl-[acyl-carrier protein] dehydratase / trans-2-decenoyl-[acyl-carrier protein] isomerase: fabA.
- Octanoyl-[acp] + Malonyl-[acyl-carrier protein] => 3-Oxodecanoyl-[acp]. Octanoyl-[acp] + Malonyl-[acyl-carrier protein] <=> 3-Oxodecanoyl-[acp] + CO2 + Acyl-carrier protein (R04960, EC 2.3.1.179, 2.3.1.41). Catalysed by 3-oxoacyl-[acyl-carrier-protein] synthase I: fabB; 3-oxoacyl-[acyl-carrier-protein] synthase II: fabF.
- (3R)-3-Hydroxydecanoyl-[acyl-carrier protein] <=> trans-Dec-2-enoyl-[acp]. (3R)-3-Hydroxydecanoyl-[acyl-carrier protein] <=> trans-Dec-2-enoyl-[acp] + H2O (R04535, EC 4.2.1.59). Catalysed by 3-hydroxyacyl-[acyl-carrier protein] dehydratase / trans-2-decenoyl-[acyl-carrier protein] isomerase: fabA.
- Decanoyl-[acp] + Malonyl-[acyl-carrier protein] => 3-Oxododecanoyl-[acp]. Decanoyl-[acp] + Malonyl-[acyl-carrier protein] <=> 3-Oxododecanoyl-[acp] + CO2 + Acyl-carrier protein (R04963, EC 2.3.1.179, 2.3.1.41). Catalysed by 3-oxoacyl-[acyl-carrier-protein] synthase I: fabB; 3-oxoacyl-[acyl-carrier-protein] synthase II: fabF.
- (3R)-3-Hydroxydodecanoyl-[acyl-carrier protein] <=> trans-Dodec-2-enoyl-[acp]. (3R)-3-Hydroxydodecanoyl-[acyl-carrier protein] <=> trans-Dodec-2-enoyl-[acp] + H2O (R04965, EC 4.2.1.59). Catalysed by 3-hydroxyacyl-[acyl-carrier protein] dehydratase / trans-2-decenoyl-[acyl-carrier protein] isomerase: fabA.
- Dodecanoyl-[acyl-carrier protein] + Malonyl-[acyl-carrier protein] => 3-Oxotetradecanoyl-[acp]. Dodecanoyl-[acyl-carrier protein] + Malonyl-[acyl-carrier protein] <=> 3-Oxotetradecanoyl-[acp] + CO2 + Acyl-carrier protein (R04726, EC 2.3.1.179, 2.3.1.41). Catalysed by 3-oxoacyl-[acyl-carrier-protein] synthase I: fabB; 3-oxoacyl-[acyl-carrier-protein] synthase II: fabF.
- (3R)-3-Hydroxytetradecanoyl-[acyl-carrier protein] <=> trans-Tetradec-2-enoyl-[acp]. (3R)-3-Hydroxytetradecanoyl-[acyl-carrier protein] <=> trans-Tetradec-2-enoyl-[acp] + H2O (R04568, EC 4.2.1.59). Catalysed by 3-hydroxyacyl-[acyl-carrier protein] dehydratase / trans-2-decenoyl-[acyl-carrier protein] isomerase: fabA.
- Tetradecanoyl-[acp] + Malonyl-[acyl-carrier protein] => 3-Oxohexadecanoyl-[acp]. Tetradecanoyl-[acp] + Malonyl-[acyl-carrier protein] <=> 3-Oxohexadecanoyl-[acp] + CO2 + Acyl-carrier protein (R04968, EC 2.3.1.179, 2.3.1.41). Catalysed by 3-oxoacyl-[acyl-carrier-protein] synthase I: fabB; 3-oxoacyl-[acyl-carrier-protein] synthase II: fabF.
- (3R)-3-Hydroxypalmitoyl-[acyl-carrier protein] <=> trans-Hexadec-2-enoyl-[acp]. (3R)-3-Hydroxypalmitoyl-[acyl-carrier protein] <=> trans-Hexadec-2-enoyl-[acp] + H2O (R04544, EC 4.2.1.59). Catalysed by 3-hydroxyacyl-[acyl-carrier protein] dehydratase / trans-2-decenoyl-[acyl-carrier protein] isomerase: fabA.
- Acetyl-CoA <=> Malonyl-CoA. ATP + Acetyl-CoA + HCO3- <=> ADP + Orthophosphate + Malonyl-CoA (R00742, EC 6.4.1.2). Catalysed by acetyl-CoA carboxylase, biotin carboxylase subunit: accC (ACS8MR_12760); acetyl-CoA carboxylase carboxyl transferase subunit beta: accD (ACS8MR_12315).
- Acyl-[acyl-carrier protein] + Malonyl-[acyl-carrier protein] => 3-Oxoacyl-[acyl-carrier protein]. Acyl-[acyl-carrier protein] + Malonyl-[acyl-carrier protein] <=> 3-Oxoacyl-[acyl-carrier protein] + CO2 + Acyl-carrier protein (R02768, EC 2.3.1.179, 2.3.1.41). Catalysed by 3-oxoacyl-[acyl-carrier-protein] synthase I: fabB; 3-oxoacyl-[acyl-carrier-protein] synthase II: fabF.
- (3R)-3-Hydroxyacyl-[acyl-carrier protein] <=> trans-2,3-Dehydroacyl-[acyl-carrier protein]. (3R)-3-Hydroxyacyl-[acyl-carrier protein] <=> trans-2,3-Dehydroacyl-[acyl-carrier protein] + H2O (R10208, EC 4.2.1.59). Catalysed by 3-hydroxyacyl-[acyl-carrier protein] dehydratase / trans-2-decenoyl-[acyl-carrier protein] isomerase: fabA.
- Hexadecanoyl-[acp] + Malonyl-[acyl-carrier protein] => 3-Oxostearoyl-[acp]. Hexadecanoyl-[acp] + Malonyl-[acyl-carrier protein] <=> 3-Oxostearoyl-[acp] + Acyl-carrier protein + CO2 (R07762, EC 2.3.1.179, 2.3.1.41). Catalysed by 3-oxoacyl-[acyl-carrier-protein] synthase I: fabB; 3-oxoacyl-[acyl-carrier-protein] synthase II: fabF.
- trans-Dec-2-enoyl-[acp] <=> cis-Dec-3-enoyl-[acp] (R07639, EC 5.3.3.14). Catalysed by 3-hydroxyacyl-[acyl-carrier protein] dehydratase / trans-2-decenoyl-[acyl-carrier protein] isomerase: fabA.

This pathway is Fatty acid biosynthesis - Halomonas litopenaei.
KEGG pathway hlb00061
Class: Metabolism > Lipid metabolism
